CTP biosynthesis via de novo pathway in Daphnia similis

Class: Pyrimidine metabolism. Proteins placed by automatic annotation (unreviewed entries).

Sub-pathway: CTP from UDP
Step 2 of 2: CTP synthase (glutamine hydrolyzing) (EC 6.3.4.2). Genes: EOG090X04HX (A0A4Y7LRH6)
  UTP + L-glutamine + ATP + H2O = CTP + L-glutamate + ADP + phosphate + 2 H(+) [RHEA:26426]
